MapMan bin: Protein modification > phosphorylation > TKL protein kinase superfamily > protein kinase (LRR-III)
Species: Zostera marina
Database: MapMan bin assignment (PLAZA 5.0)
Identifier: 18.4.1.3
Parent bin: Protein modification > phosphorylation > TKL protein kinase superfamily

Genes assigned to this bin (26):
Zosma01g39170, Zosma05g19560, Zosma01g29180, Zosma05g30590, Zosma03g23840, Zosma05g04990, Zosma05g19480, Zosma05g07400, Zosma02g07370, Zosma03g07670, Zosma02g07310, Zosma06g06600, Zosma06g26010, Zosma03g30800, Zosma03g16620, Zosma05g28800, Zosma04g02530, Zosma02g19760, Zosma03g30560, Zosma02g07440, Zosma03g35770, Zosma02g17430, Zosma03g23560, Zosma04g17530, Zosma06g28290,
Zosma01g32880
